Lipoprotein biosynthesis (diacylglyceryl transfer) in Marinobacter subterrani

Class: Protein modification. Proteins placed by automatic annotation (unreviewed entries).

Member: phosphatidylglycerol--prolipoprotein diacylglyceryl transferase (EC 2.5.1.145). Genes: lgt (Msub_20919, A0A0J7J6U4)
  L-cysteinyl-[prolipoprotein] + a 1,2-diacyl-sn-glycero-3-phospho-(1'-sn-glycerol) = an S-1,2-diacyl-sn-glyceryl-L-cysteinyl-[prolipoprotein] + sn-glycerol 1-phosphate + H(+) [RHEA:56712]
